KBase model GCF_000012285.1: Oxidative Phosphorylation
Organism: Sulfolobus acidocaldarius DSM 639
12 reactions and 15 genes.
The model file names no subsystems; reactions are grouped by the subsystem or pathway that their identifiers have in BiGG, VMH, KEGG or MetaCyc, so a group may be only a fragment of its pathway.

1. succinate dehyrdogenase (rxn10126_c0)
   FADH2 + Ubiquinone-8 => FAD + H+ + Ubiquinol-8  (cytosol)
   Genes: (SACI_RS04690 and SACI_RS04685) or SACI_RS04675

2. Nitrate reductase (Ubiquinol-8) (rxn10120_c0), EC 1.7.99.4
   2 H+ [cytosol] + Nitrate [cytosol] + Ubiquinol-8 [cytosol] => H2O [cytosol] + 2 H+ [extracellular space] + Nitrite [cytosol] + Ubiquinone-8 [cytosol]
   Genes: cbsA [SACI_RS08925]

3. Nitrate reductase (Menaquinol-8) (rxn10121_c0)
   2 H+ [cytosol] + Nitrate [cytosol] + Menaquinol 8 [cytosol] <=> H2O [cytosol] + 2 H+ [extracellular space] + Nitrite [cytosol] + Menaquinone 8 [cytosol]
   Genes: cbsA [SACI_RS08925]

4. Trimethylamine N-oxide reductase (menaquinol 8) (rxn09313_c0)
   H+ + (CH3)3NO + Menaquinol 8 <=> H2O + (CH3)3N + Menaquinone 8  (cytosol)
   Genes: SACI_RS01775

5. Trimethylamine N-oxide reductase (demethylmenaquinol 8) (rxn09315_c0)
   H+ + (CH3)3NO + 2-Demethylmenaquinol 8 <=> H2O + (CH3)3N + 2-Demethylmenaquinone 8  (cytosol)
   Genes: SACI_RS01775

6. quinone reductase (rxn08976_c0), EC 1.6.5.2, 1.6.5.3
   NADH + H+ + 2-Demethylmenaquinone 8 => NAD + 2-Demethylmenaquinol 8  (cytosol)
   Genes: SACI_RS08130 and SACI_RS09330 and SACI_RS01645

7. NADH dehydrogenase (demethylmenaquinone-8 & 2.8 protons) (rxn10124_c0), EC 1.6.5.3
   NADH [cytosol] + 3.8 H+ [cytosol] + 2-Demethylmenaquinone 8 [cytosol] <=> NAD [cytosol] + 2.8 H+ [extracellular space] + 2-Demethylmenaquinol 8 [cytosol]
   Genes: SACI_RS11130

8. Dimethyl sulfoxide reductase (Demethylmenaquinol 8) (rxn08356_c0)
   DMSO + 2-Demethylmenaquinol 8 <=> H2O + Methyl sulfide + 2-Demethylmenaquinone 8  (cytosol)
   Genes: SACI_RS01775

9. Dimethyl sulfoxide reductase (Menaquinol 8) (rxn08354_c0)
   DMSO + Menaquinol 8 <=> H2O + Methyl sulfide + Menaquinone 8  (cytosol)
   Genes: SACI_RS01775

10. NADH dehydrogenase (menaquinone-8 & 0 protons) (rxn08971_c0), EC 1.6.5.3
   NADH + H+ + Menaquinone 8 => NAD + Menaquinol 8  (cytosol)
   Genes: SACI_RS08130 and SACI_RS09330 and SACI_RS01645

11. cytochrome oxidase bd (menaquinol-8: 2 protons) (rxn10806_c0)
   0.5 O2 [cytosol] + 2 H+ [cytosol] + Menaquinol 8 [cytosol] => H2O [cytosol] + 2 H+ [extracellular space] + Menaquinone 8 [cytosol]
   Genes: (SACI_RS10930 and soxC [SACI_RS10080] and soxC [SACI_RS08940]) or (SACI_RS10095 and soxL2 [SACI_RS08935] and SACI_RS10935) or SACI_RS04680

12. NADH dehydrogenase (menaquinone-8 & 2 protons) (rxn10123_c0), EC 1.6.5.3
   NADH [cytosol] + 3 H+ [cytosol] + Menaquinone 8 [cytosol] => NAD [cytosol] + 2 H+ [extracellular space] + Menaquinol 8 [cytosol]
   Genes: SACI_RS11130

Genes: SACI_RS04690, SACI_RS04685, SACI_RS04675, SACI_RS01775, SACI_RS08130, SACI_RS09330, SACI_RS01645, SACI_RS11130, cbsA, SACI_RS10930, soxC, SACI_RS10095, soxL2, SACI_RS10935, SACI_RS04680